Redox Metabolism in Dietzia timorensis ID05 A0528
Subsystem of EMBL GEMs Dietzia timorensis ID05 A0528, a genome-scale metabolic model of Dietzia timorensis ID05 A0528. It holds 8 reactions and 11 genes.
The model file names no subsystems; reactions are grouped by the subsystem or pathway that their identifiers have in BiGG, VMH, KEGG or MetaCyc, so a group may be only a fragment of its pathway.

1. Aldehyde dehydrogenase  formaldehyde  NAD (ALDD1), EC 1.2.1.46
   Formaldehyde + H2O + NAD+ → Formate + 2 H+ + NADH  (cytosol)
   Genes: WP_006897513.1 or WP_067471988.1 or WP_067475544.1 or WP_067475749.1

2. FORMCOAL
   ATP + CoA + Formate → AMP + Formyl-CoA + Diphosphate  (cytosol)

3. Formyl coa hydrolase (FCOAH2), EC 3.1.2.10
   Formyl-CoA + H2O → CoA + Formate + H+  (cytosol)
   Genes: WP_067470980.1

4. BMNMSHS
   Mycothiol (reduced) + Bimane → 2 H+ + Bimane conjugated mycothiol (mtb)  (cytosol)

5. Cys-1D-myo-inositol 2-deoxy-D-glucopyranoside synthase (CIGAMS)
   ATP + L-Cysteine + 1D-myo-inositol 2-deoxy-D-glucopyranoside → AMP + 2 H+ + Diphosphate + Cys-1D-myo-inositol 2-deoxy-D-glucopyranoside  (cytosol)
   Genes: WP_067471167.1

6. CYTBD2
   2 H+ [cytosol] + Menaquinol 8 [cytosol] + 0.5 O2 [cytosol] → H2O [cytosol] + Menaquinone 8 [cytosol] + 2 H+ [extracellular space]
   Genes: WP_067478230.1 and WP_075845068.1 and WP_082908736.1 and WP_083657681.1

7. MYCTR
   NADP+ + 2 Mycothiol (reduced) ⇌ H+ + NADPH + Mycothiol (oxidized - dimer)  (cytosol)
   Genes: WP_067471756.1

8. MYCTR2
   Oxidized glutathione + 2 Mycothiol (reduced) ⇌ 2 Reduced glutathione + Mycothiol (oxidized - dimer)  (cytosol)
   Genes: WP_067471756.1

Genes: WP_006897513.1, WP_067471988.1, WP_067475544.1, WP_067475749.1, WP_067471167.1, WP_067478230.1, WP_075845068.1, WP_082908736.1, WP_083657681.1, WP_067470980.1, WP_067471756.1